Pathway: Base excision repair - Acidithiobacillus sulfuriphilus
KEGG pathway asuu03410
Organism: Acidithiobacillus sulfuriphilus (Prokaryotes > Bacteria > other Pseudomonadota > Acidithiobacillus)
The steps and any description are KEGG's general ones. This genome's genes are matched to them by orthology.
Only part of this genome's gene assignments is listed here.
Class: Genetic Information Processing > Replication and repair

## Genes
- ligA (EC580_006700): DNA ligase (NAD+) [K01972; EC 6.5.1.2]
- polA (EC580_000500): DNA polymerase I [K02335; EC 2.7.7.7]
- mutY (EC580_001600): A/G-specific adenine glycosylase [K03575; EC 3.2.2.31]
- recJ (EC580_012030): single-stranded-DNA-specific exonuclease [K07462; EC 3.1.-.-]
- nth (EC580_010235): endonuclease III [K10773; EC 3.2.2.-, 4.2.99.18]
